# Acarbose and validamycin biosynthesis - Microcoleus vaginatus
KEGG pathway mvag00525
Organism: Microcoleus vaginatus (Prokaryotes > Bacteria > Cyanobacteriota > Microcoleus)
The steps and any description are KEGG's general ones. This genome's genes are matched to them by orthology.
Class: Metabolism > Biosynthesis of other secondary metabolites

Reactions
- D-Glucose 1-phosphate => dTDP-glucose. dTTP + D-Glucose 1-phosphate <=> Diphosphate + dTDP-glucose (R02328, EC 2.7.7.24). Catalysed by glucose-1-phosphate thymidylyltransferase: D0A34_21715.
- dTDP-glucose => dTDP-4-oxo-6-deoxy-D-glucose. dTDP-glucose <=> dTDP-4-oxo-6-deoxy-D-glucose + H2O (R06513, EC 4.2.1.46). Catalysed by dTDP-glucose 4,6-dehydratase: rfbB (D0A34_14905).
